Organism: Oropetium thomaeum
Source: MapMan bin assignment (PLAZA 5.0)

Genes assigned to this bin (1):
- Ot_Chr2_g05667

MapMan bin: Protein biosynthesis > translation elongation > eEF2 mRNA-translocation factor activity > regulatory eEF2 diphthamide-modification > diphthamide biosynthesis co-chaperone (DPH4)
Identifier: 17.5.2.2.4
Parent bin: Protein biosynthesis > translation elongation > eEF2 mRNA-translocation factor activity > regulatory eEF2 diphthamide-modification
